Organism: Mobilitalea sibirica. Proteins placed by automatic annotation (unreviewed entries).

Sub-pathway: isocitrate from oxaloacetate
Step 1 of 2: citrate synthase (unknown stereospecificity) (EC 2.3.3.16); citrate (Si)-synthase (EC 2.3.3.1). Genes: I5677_02225 (A0A8J7HBW6)
  oxaloacetate + acetyl-CoA + H2O = citrate + CoA + H(+) [RHEA:16845]
Step 2 of 2: aconitate hydratase (EC 4.2.1.3). Genes: acnA (I5677_10810, A0A8J7H342)
  citrate = D-threo-isocitrate [RHEA:10336]

Not placed at a step:
Other members. Genes: I5677_11400 (A0A8J7GZU8)

Pathway: tricarboxylic acid cycle (carbohydrate metabolism) in Mobilitalea sibirica.
